Protein biosynthesis > ribosome biogenesis > small ribosomal subunit (SSU) > SSU proteome > component RPS21
Quercus lobata, MapMan bin assignment (PLAZA 5.0)

Identifier: 17.1.3.1.23
Parent bin: Protein biosynthesis > ribosome biogenesis > small ribosomal subunit (SSU) > SSU proteome

Genes assigned to this bin (2):
- LOC115993644 (40S ribosomal protein S21-2)
- LOC115960935 (40S ribosomal protein S21-2-like)
